# Porphyrin metabolism - Cellulosimicrobium sp. TH-20
KEGG pathway cet00860
Organism: Cellulosimicrobium sp. TH-20 (Prokaryotes > Bacteria > Actinomycetota > Cellulosimicrobium)
Genes are placed on KEGG's reference pathway by orthology. The organism may not use every step.
Class: Metabolism > Metabolism of cofactors and vitamins

Heme biosynthesis, bacteria, glutamyl-tRNA => coproporphyrin III => heme (module M00926, complete in this genome)
Step 1: L-Glutamyl-tRNA(Glu) => (S)-4-Amino-5-oxopentanoate. L-Glutamyl-tRNA(Glu) + NADPH + H+ <=> (S)-4-Amino-5-oxopentanoate + tRNA(Glu) + NADP+ (R04109, EC 1.2.1.70). Catalysed by glutamyl-tRNA reductase: B8281_02210.
Step 2: (S)-4-Amino-5-oxopentanoate => 5-Aminolevulinate. 5-Aminolevulinate <=> (S)-4-Amino-5-oxopentanoate (R02272, EC 5.4.3.8). Catalysed by glutamate-1-semialdehyde 2,1-aminomutase: B8281_02240.
Step 3: 5-Aminolevulinate => Porphobilinogen. 2 5-Aminolevulinate <=> Porphobilinogen + 2 H2O (R00036, EC 4.2.1.24). Catalysed by porphobilinogen synthase: B8281_02235.
Step 4: Porphobilinogen => Hydroxymethylbilane. 4 Porphobilinogen + H2O <=> Hydroxymethylbilane + 4 Ammonia (R00084, EC 2.5.1.61). Catalysed by hydroxymethylbilane synthase: B8281_02225.
Step 5: Hydroxymethylbilane => Uroporphyrinogen III. Hydroxymethylbilane <=> Uroporphyrinogen III + H2O (R03165, EC 4.2.1.75). Catalysed by uroporphyrinogen-III synthase: B8281_02060, B8281_02230.
Step 6: Uroporphyrinogen III => Coproporphyrinogen III. Uroporphyrinogen III <=> Coproporphyrinogen III + 4 CO2 (R03197, EC 4.1.1.37). Catalysed by uroporphyrinogen decarboxylase: B8281_02215.
Step 7: Coproporphyrinogen III => Coproporphyrin III. Coproporphyrinogen III + 3 Oxygen <=> Coproporphyrin III + 3 Hydrogen peroxide (R04178, EC 1.3.3.15). Catalysed by protoporphyrinogen/coproporphyrinogen III oxidase: B8281_02220.
Step 8: Coproporphyrin III => Fe-coproporphyrin III. Fe-coproporphyrin III + 2 H+ <=> Coproporphyrin III + Fe2+ (R11329, EC 4.99.1.9). Catalysed by protoporphyrin/coproporphyrin ferrochelatase: B8281_08600.
Step 9: Fe-coproporphyrin III => Heme. Fe-coproporphyrin III + 2 Hydrogen peroxide <=> Heme + 2 CO2 + 4 H2O (R11522, EC 1.3.98.5). Catalysed by hydrogen peroxide-dependent heme synthase: B8281_08605.

Siroheme biosynthesis, glutamyl-tRNA => siroheme (module M00846, complete in this genome)
Step 1: L-Glutamyl-tRNA(Glu) => (S)-4-Amino-5-oxopentanoate. Reaction R04109 (B8281_02210), as in step 1 of module M00926.
Step 2: (S)-4-Amino-5-oxopentanoate => 5-Aminolevulinate. Reaction R02272 (B8281_02240), as in step 2 of module M00926.
Step 3: 5-Aminolevulinate => Porphobilinogen. Reaction R00036 (B8281_02235), as in step 3 of module M00926.
Step 4: Porphobilinogen => Hydroxymethylbilane. Reaction R00084 (B8281_02225), as in step 4 of module M00926.
Step 5: Hydroxymethylbilane => Uroporphyrinogen III. Reaction R03165 (B8281_02060, B8281_02230), as in step 5 of module M00926.
Step 6: Uroporphyrinogen III => Precorrin 2. 2 S-Adenosyl-L-methionine + Uroporphyrinogen III <=> 2 S-Adenosyl-L-homocysteine + Precorrin 2 (R03194, EC 2.1.1.107). Catalysed by uroporphyrin-III C-methyltransferase / precorrin-2 dehydrogenase / sirohydrochlorin ferrochelatase: B8281_17245, B8281_02065.
Step 7: Precorrin 2 => Sirohydrochlorin. Precorrin 2 + NAD+ <=> Sirohydrochlorin + NADH + H+ (R03947, EC 1.3.1.76). Catalysed by uroporphyrin-III C-methyltransferase / precorrin-2 dehydrogenase / sirohydrochlorin ferrochelatase: B8281_17245, B8281_02065.
Step 8: Sirohydrochlorin => Siroheme. Siroheme + 2 H+ <=> Fe2+ + Sirohydrochlorin (R02864, EC 4.99.1.4). Catalysed by uroporphyrin-III C-methyltransferase / precorrin-2 dehydrogenase / sirohydrochlorin ferrochelatase: B8281_17245, B8281_02065.

Heme biosynthesis, plants and bacteria, glutamate => heme (module M00121, partly present)
Step 1: L-Glutamate => L-Glutamyl-tRNA(Glu). tRNA(Glu) + L-Glutamate + ATP <=> L-Glutamyl-tRNA(Glu) + Diphosphate + AMP (R05578, EC 6.1.1.17). Catalysed by glutamyl-tRNA synthetase: B8281_10085.
Step 2: L-Glutamyl-tRNA(Glu) => (S)-4-Amino-5-oxopentanoate. Reaction R04109 (B8281_02210), as in step 1 of module M00926.
Step 3: (S)-4-Amino-5-oxopentanoate => 5-Aminolevulinate. Reaction R02272 (B8281_02240), as in step 2 of module M00926.
Step 4: 5-Aminolevulinate => Porphobilinogen. Reaction R00036 (B8281_02235), as in step 3 of module M00926.
Step 5: Porphobilinogen => Hydroxymethylbilane. Reaction R00084 (B8281_02225), as in step 4 of module M00926.
Step 6: Hydroxymethylbilane => Uroporphyrinogen III. Reaction R03165 (B8281_02060, B8281_02230), as in step 5 of module M00926.
Step 7: Uroporphyrinogen III => Coproporphyrinogen III. Reaction R03197 (B8281_02215), as in step 6 of module M00926.
Step 8: Coproporphyrinogen III => Protoporphyrinogen IX. Reaction R03220 or R06895. No gene is listed for this step.
Step 9: Protoporphyrinogen IX => Protoporphyrin. Protoporphyrinogen IX + 3 Oxygen <=> Protoporphyrin + 3 Hydrogen peroxide (R03222, EC 1.3.3.4). Catalysed by protoporphyrinogen/coproporphyrinogen III oxidase: B8281_02220.
Step 10: Protoporphyrin => Heme. Protoporphyrin + Fe2+ <=> Heme + 2 H+ (R00310, EC 4.98.1.1). Catalysed by protoporphyrin/coproporphyrin ferrochelatase: B8281_08600.

Further reactions
* N1-(5-Phospho-alpha-D-ribosyl)-5,6-dimethylbenzimidazole => alpha-Ribazole. N1-(5-Phospho-alpha-D-ribosyl)-5,6-dimethylbenzimidazole + H2O <=> alpha-Ribazole + Orthophosphate (R04594, EC 3.1.3.73). Catalysed by ribonuclease H / adenosylcobalamin/alpha-ribazole phosphatase: B8281_11055.
* Uroporphyrinogen I => Coproporphyrinogen I. Uroporphyrinogen I <=> Coproporphyrinogen I + 4 CO2 (R04972, EC 4.1.1.37). Catalysed by uroporphyrinogen decarboxylase: B8281_02215.
* Biliverdin => Bilirubin. Bilirubin + Oxidised coenzyme F420-(gamma-Glu)n <=> Biliverdin + Reduced coenzyme F420-(gamma-Glu)n (R12481, EC 1.3.98.-). Catalysed by F420H(2)-dependent biliverdin reductase: B8281_14420.
* Heme => Heme O. Heme + H2O + trans,trans-Farnesyl diphosphate <=> Heme O + Diphosphate (R07411, EC 2.5.1.141). Catalysed by heme o synthase: B8281_12615.
* Heme O => Heme A. Heme O + H2O + 2 Acceptor <=> Heme A + 2 Reduced acceptor (R07412, EC 1.17.99.9). Catalysed by heme a synthase: B8281_14115.
* Heme => Biliverdin + Fe2+. Heme + 6 Reduced ferredoxin + 3 Oxygen + 6 H+ <=> Biliverdin + Fe2+ + CO + 6 Oxidized ferredoxin + 3 H2O (R11579, EC 1.14.15.20). Catalysed by heme oxygenase (biliverdin-producing, ferredoxin): B8281_01645.

Modules complete in this genome
* Siroheme biosynthesis, glutamyl-tRNA => siroheme (M00846)
* Heme biosynthesis, bacteria, glutamyl-tRNA => coproporphyrin III => heme (M00926)
